1-deoxy-D-xylulose 5-phosphate biosynthesis in Cellulomonas hominis

Class: Metabolic intermediate biosynthesis. Proteins placed by automatic annotation (unreviewed entries).

Sub-pathway: 1-deoxy-D-xylulose 5-phosphate from D-glyceraldehyde 3-phosphate and pyruvate
Step 1 of 1: 1-deoxy-D-xylulose-5-phosphate synthase (EC 2.2.1.7). Genes: dxs2 (CHO01_00330, A0A511F9G4)
  D-glyceraldehyde 3-phosphate + pyruvate + H(+) = 1-deoxy-D-xylulose 5-phosphate + CO2 [RHEA:12605]
